# Cell wall organisation > hemicellulose > arabinogalactan > biosynthesis > beta-1,3-galactosyltransferase

Organism: Davidia involucrata
Source: MapMan bin assignment (PLAZA 5.0)

Genes assigned to this bin (12):
- Dinv18763
- Dinv40764
- Dinv22065
- Dinv13897
- Dinv25595
- Dinv05428
- Dinv27389
- Dinv27987
- Dinv18352
- Dinv39714
- Dinv22257
- Dinv14977

Identifier: 21.2.5.1.1
Parent bin: Cell wall organisation > hemicellulose > arabinogalactan > biosynthesis
